Organism: Arabidopsis thaliana
Source: MapMan bin assignment (MapMan store resource 532)

Genes assigned to this bin (1):
- SBPASE (sedoheptulose-bisphosphatase)

MapMan bin: Photosynthesis > calvin cycle > sedoheptulose-1,7-bisphosphatase
Identifier: 1.2.8
Parent bin: Photosynthesis > calvin cycle
